A KEGG organism pathway
Organism: Tyto alba (Barn owl) (Eukaryotes > Animals > Birds > Strigiformes)
Genes are placed on KEGG's reference pathway by orthology. The organism may not use every step.

Interactions and regulation (reference wiring, genes placed by orthology):
- Key: -> activation, -| inhibition, => induced expression, =| repressed expression, --- binding, -+- dissociation, ..> indirect effect, -/- lost interaction, ... state change.
- the complex of WASF1 + ABI2 + BRK1 + NCKAP1/NCKAP1L + CYFIP1/CYFIP2 -> ARPC5L group (ARPC5L, ARPC5, ARPC4, ARPC3, ARPC1A, ARPC1B, ACTR3, ACTR3B, ACTR2, ARPC2, 116960437 [ARPC5], 122153461 [ARPC5], 122153781 [ARPC5], 122154226 [ARPC5], 122154715 [ARPC5])
- ARPC5L group -> ACTB/ACTG1/104356423 [ACTB_G1]
- WNT16 group (WNT16, WNT4, WNT1, WNT2, WNT2B, WNT3A, WNT3, WNT5A, WNT5B, WNT6, WNT7A, WNT7B, WNT8B, WNT8A, WNT10A, WNT11, WNT9A, WNT9B, 104363392 [WNT4], 104355552 [WNT11]) -> the complex of LRP6/LRP5 + FZD10 group (FZD10, FZD9, FZD2, FZD5, FZD8, FZD3, FZD7, FZD1, FZD4, FZD6)
- the complex of LRP6/LRP5 + FZD10 group -> DVL3/DVL1
- DVL3/DVL1 -| the complex of GSK3B + AXIN1/AXIN2 + APC/APC2
- CDH2 group (CDH2, CDH4, CDH5, CDH6, CDH8, CDH9, CDH10, CDH11, CDH12, CDH13, CDH15, CDH17, CDH18, CDH20, CDH19, CDH26, CDH22, 122153924 [CDH2], 116959496 [CDH3], 104366730 [CDH7], 104359722 [CDH23], 116960550 [CDH1]) -+- CTNND1/CTNND2; CTNNB1
- CTNND1/CTNND2 -> VAV2/VAV3/VAV1
- CTNND1/CTNND2 -| RHOA
- VAV2/VAV3/VAV1 -> CDC42; RAC1/RAC2/RAC3
- RHOA -> ROCK1/ROCK2
- ROCK1/ROCK2 -> CHUK/IKBKB (indirect effect)
- CHUK/IKBKB phosphorylates NFKBIA
- NFKBIA -+- NFKB1
- CTNNB1 -> CTNNB1 (indirect effect)
- CTNNB1 -+- CTNNA2/CTNNA1/CTNNA3
- CTNNB1 -> the complex of LEF1 group (LEF1, TCF7, TCF7L2, TCF7L1) + CREBBP/EP300
- CTNNA2/CTNNA1/CTNNA3 -| CHUK/IKBKB
- GSK3B -| CTNNB1 (phosphorylation)
- the complex of 104367669 [PCDHB] group (104367669 [PCDHB], 104368266 [PCDHB], 116959878 [PCDHB], 116961463 [PCDHB], 116964701 [PCDHB], 122153219 [PCDHB], 122153220 [PCDHB], 122153246 [PCDHB], 122153247 [PCDHB], 122153251 [PCDHB], 122153253 [PCDHB], 122153266 [PCDHB]) + 122153222 [PCDHGA] group (122153222 [PCDHGA], 122153223 [PCDHGA], 122153224 [PCDHGA], 122153225 [PCDHGA], 122153226 [PCDHGA], 122153264 [PCDHGA], 104363282 [PCDHGC], 116965005 [PCDHGB], 122153261 [PCDHGB], 122153262 [PCDHGB], 122153265 [PCDHGB]) -| PTK2B; PTK2
- PTK2B -| RAC1/RAC2/RAC3
- PTK2B -| GSK3B (phosphorylation)
- RAC1/RAC2/RAC3 -> WASF1
- 104363282 [PCDHGC] -> AXIN1/AXIN2 (indirect effect)
- AXIN1/AXIN2 -> the complex of GSK3B + APC/APC2 + CSNK1A1
- 122153222 [PCDHGA] group -| CTNNB1
- PPP1R1B -| PPP1CC/PPP1CB/PPP1CA
- CDH2 group --- CTNNB1; JUP; CTNND1/CTNND2
- CDH2 group -> EGFR/ERBB2; FGFR1; MET; FLT4/KDR; IGF1R; PDGFRA/PDGFRB
- CTNND1/CTNND2 -> ARHGAP35
- ARHGAP35 -| RHOA
- JUP --- CTNNA2/CTNNA1/CTNNA3
- CTNNA2/CTNNA1/CTNNA3 --- WTIP/LIMD1; ACTB/ACTG1/104356423 [ACTB_G1]; AFDN group (AFDN, LIMA1, TJP1, VCL, ACTN1, 104360805 [FMN1])
- CTNNA2/CTNNA1/CTNNA3 -> the complex of WWC1 + NF2/104366891 [NF2]
- WTIP/LIMD1 -> the complex of TEAD1/TEAD3/TEAD4 + YAP1/WWTR1 (indirect effect)
- WTIP/LIMD1 -| the complex of LATS2/LATS1 + MOB1B/MOB1A
- the complex of LATS2/LATS1 + MOB1B/MOB1A -| the complex of TEAD1/TEAD3/TEAD4 + YAP1/WWTR1 (phosphorylation)
- AFDN group --- ACTB/ACTG1/104356423 [ACTB_G1]
- CTNNB1 --- CTNNA2/CTNNA1/CTNNA3
- WWC1 -> the complex of LATS2/LATS1 + MOB1B/MOB1A
- NF2/104366891 [NF2] -> the complex of SAV1 + STK3
- the complex of SAV1 + STK3 -> LATS2/LATS1 (phosphorylation)
- PCDH11X group (PCDH11X, PCDH20, PCDH1, PCDH9, PCDH7) -| PPP1CC/PPP1CB/PPP1CA; CTNNB1
- PCDH8 group (PCDH8, PCDH10, PCDH18, PCDH12, PCDH17, PCDH19, 104362636 [PCDH12_17_18]) -> the complex of GSK3B + APC/APC2 + CSNK1A1 (indirect effect)
- PCDH8 group -> TAOK1/TAOK3
- PCDH8 group --- CDH2/CDH11/122153924 [CDH2]
- TAOK1/TAOK3 -> MAP2K3 (phosphorylation)
- MAP2K3 -> MAPK13 group (MAPK13, MAPK11, MAPK14, MAPK12) (phosphorylation)
- MAPK13 group -> the complex of CDH2/122153924 [CDH2] + PCDH8 group + TAOK1/TAOK3
- EGFR/ERBB2 -> RRAS2 group (RRAS2, MRAS, HRAS, KRAS, NRAS) (indirect effect)
- RRAS2 group -> RAF1
- RAF1 -> MAP2K1/MAP2K2 (phosphorylation)
- MAP2K1/MAP2K2 -> MAPK1 (phosphorylation)
- PCDH8 group --- CDH2/122153924 [CDH2]; the complex of WASF1 + ABI2 + BRK1 + NCKAP1/NCKAP1L + CYFIP1/CYFIP2
- the complex of WASF1 + ABI2 + BRK1 + NCKAP1/NCKAP1L + CYFIP1/CYFIP2 -> ARPC5L group
- ACTB/ACTG1/104356423 [ACTB_G1] -> CDH2/122153924 [CDH2]; GABRR1 group (GABRR1, GABRR3, GABRR2, GABRA1, GABRA5, GABRA2, GABRA4, GABRA6, GABRA3, GABRB2, GABRB1, GABRB3, GABRD, GABRG1, GABRG3, GABRG2, GABRP, 104367619 [GABRE], 104361454 [GABRQ]) (indirect effect)
- PCDH8 group --- GABRR1 group
- ERBIN -| SHOC2
- SHOC2 -> RRAS2 group
- PKP1 -| the complex of YWHAZ group (YWHAZ, YWHAQ, YWHAB, YWHAE, YWHAG, YWHAH) + YAP1/WWTR1
- PKP2 -> YAP1/WWTR1 (indirect effect)
- PCDH15 --- 104359722 [CDH23]
- 104359722 [CDH23] --- USH1C/USH1G
- USH1C/USH1G --- MYO1E group (MYO1E, MYO1B, MYO1D, MYO1C, MYO1H, MYO1A, MYO1F, MYO7A)
- 104359722 [CDH23] --- PCDH15
- PCDH15 --- the complex of LHFPL3 group (LHFPL3, LHFPL2, LHFPL4, LHFPL6, LHFPL5) + TMIE + TMC7 group (TMC7, TMC2, TMC3, TMC1, TMC5, TMC6) + CIB2
- WNT16 group -> the complex of LRP6/LRP5 + FZD10 group
- the complex of LRP6/LRP5 + FZD10 group -> CTNNB1 (indirect effect)
- CTNNB1 -> the complex of LEF1 group + CREBBP/EP300
- the complex of DSG2/104362135 [DSG4] + 104357555 [DSC2] --- the complex of PKP3/PKP1/PKP2 + DSP + JUP
- the complex of DSG2/104362135 [DSG4] + 104357555 [DSC2] -> GJA1; SCN3B group (SCN3B, SCN2B, SCN4B, SCN5A) (indirect effect)
- the complex of PKP3/PKP1/PKP2 + DSP + JUP --- KRT12 group (KRT12, KRT20, KRT23, KRT80, DES, VIM, 104355658 [KRT1], 104364363 [KRT1], 104364364 [KRT1], 104369263 [KRT1], 104369264 [KRT1], 104369265 [KRT1], 104369266 [KRT1], 116959076 [KRT1], 116963965 [KRT1], 104358441 [KRT2], 104358442 [KRT2], 104363203 [KRT2], 104363204 [KRT2], 104363205 [KRT2], 104365551 [KRT2], 104365552 [KRT2], 104366198 [KRT2], 104366445 [KRT2], 104366446 [KRT2], 104366447 [KRT2], 116960055 [KRT2], 116960158 [KRT2], 116962750 [KRT2], 116962759 [KRT2])
- JUP -| CTNNB1
- DCHS1/DCHS2 --- FAT4
- FAT4 --- AMOTL1/AMOTL2; the complex of MPDZ + PALS1; ATN1/RERE
- CELSR3/CELSR1 --- the complex of CELSR3/CELSR1 + VANGL1/VANGL2
- FAT3/FAT1/FAT2 --- ATN1/RERE; ABI2 group (ABI2, NCKAP1, NCKAP1L, CYFIP1, CYFIP2, BRK1, WASF1); EVL/ENAH/VASP
- VANGL1/VANGL2 -> PRICKLE2/PRICKLE1
- WNT5A group (WNT5A, WNT5B, WNT11, 104355552 [WNT11]) -> the complex of CELSR3/CELSR1 + FZD10 group
- the complex of CELSR3/CELSR1 + FZD10 group -> the complex of DVL3/DVL1 + ANKRD6
- the complex of DVL3/DVL1 + ANKRD6 -> DAAM1/DAAM2
- the complex of DVL3/DVL1 + ANKRD6 -> RAC1/RAC2/RAC3 (indirect effect)
- DAAM1/DAAM2 -+- RHOA
- RHOA -> MAPK9/MAPK10/MAPK8 (indirect effect)
- RAC1/RAC2/RAC3 -> MAPK9/MAPK10/MAPK8 (indirect effect)

Genes:
- 116960550: cadherin-1 [K05689]
- CDH2 (104363343): cadherin-2 [K06736]
- 122153924: LOW QUALITY PROTEIN: cadherin-2-like [K06736]
- 116959496: LOW QUALITY PROTEIN: B-cadherin-like [K06796]
- CDH4 (104361371): cadherin-4 isoform X1 [K06797]
- CDH5 (104367179): cadherin-5 [K06533]
- CDH6 (104364012): cadherin-6 [K06798]
- 104366730: cadherin-7 [K06799]
- CDH8 (104357226): cadherin-8 isoform X1 [K06800]
- CDH9 (104367461): cadherin-9 [K06801]
- CDH10 (104365332): cadherin-10 [K06802]
- CDH11 (104369558): cadherin-11 [K06803]
- CDH12 (104369187): cadherin-12 isoform X1 [K06804]
- CDH13 (104363764): cadherin-13 isoform X1 [K06808]
- CDH15 (116959409): cadherin-15 [K06809]
- CDH17 (104360083): cadherin-17 [K06811]
- CDH18 (104361088): cadherin-18 isoform X1 [K06805]
- CDH19 (104362024): cadherin-19 isoform X1 [K06806]
- CDH20 (104365089): cadherin-20 [K06807]
- CDH22 (104362527): cadherin-22 isoform X1 [K06812]
- 104359722: cadherin-23 isoform X1 [K06813]
- CDH26 (104367741): cadherin-like protein 26 [K22658]
- CTNND1 (104363476): catenin delta-1 isoform X1 [K05690]
- CTNND2 (104362467): catenin delta-2 isoform X1 [K23491]
- VAV2 (104364010): guanine nucleotide exchange factor VAV2 isoform X1 [K05730]
- VAV3 (104367268): guanine nucleotide exchange factor VAV3 isoform X1 [K05730]
- VAV1 (116960539): proto-oncogene vav isoform X1 [K05730]
- CDC42 (104362308): cell division control protein 42 homolog isoform X1 [K04393]
- RAC1 (104362435): ras-related C3 botulinum toxin substrate 1 isoform X3 [K04392]
- RAC2 (104367551): ras-related C3 botulinum toxin substrate 2 [K07860]
- RAC3 (104363047): ras-related C3 botulinum toxin substrate 3 isoform X1 [K07861]
- RHOA (104363498): transforming protein RhoA [K04513]
- ROCK1 (104364749): rho-associated protein kinase 1 [K04514; EC 2.7.11.39]
- ROCK2 (116964580): rho-associated protein kinase 2 isoform X1 [K17388; EC 2.7.11.39]
- CTNNB1 (104361056): catenin beta-1 isoform X2 [K02105]
- WNT2 (104364394): protein Wnt-2 [K00182]
- WNT2B (116960284): protein Wnt-2b isoform X1 [K00182]
- WNT3A (104362871): protein Wnt-3a [K00312]
- WNT3 (104364560): proto-oncogene Wnt-3 [K00312]
- WNT4 (104362307): LOW QUALITY PROTEIN: protein Wnt-4 [K00408]
- 104363392: protein Wnt-4-like [K00408]
- WNT5A (104361819): protein Wnt-5a isoform X2 [K00444]
- WNT5B (104362722): protein Wnt-5b isoform X1 [K00444]
- WNT6 (104358758): protein Wnt-6 [K00445]
- WNT7A (104366690): protein Wnt-7a isoform X1 [K00572]
- WNT7B (104369311): protein Wnt-7b isoform X1 [K00572]
- WNT8B (104362177): protein Wnt-8b [K00714]
- WNT8A (116964946): protein Wnt-8a [K00714]
- WNT9A (104358583): protein Wnt-9a [K01064]
- WNT9B (104359109): protein Wnt-9b [K01064]
- WNT10A (116959584): protein Wnt-10a [K01357]
- 104355552: protein Wnt-11b [K01384]
- WNT11 (104368315): protein Wnt-11 isoform X1 [K01384]
- WNT16 (104363210): protein Wnt-16 [K01558]
- WNT1 (116962937): proto-oncogene Wnt-1 [K03209]
- FZD2 (104363412): frizzled-2 [K02235]
- FZD3 (104357661): frizzled-3 [K02329]
- FZD4 (104366181): frizzled-4 [K02354]
- FZD5 (104359214): frizzled-5 [K02375]
- FZD8 (116959065): frizzled-8 [K02375]
- FZD6 (104357179): frizzled-6 [K02376]
- FZD7 (104359788): frizzled-7 [K02432]
- FZD1 (104360971): frizzled-1 [K02432]
- FZD10 (104358840): frizzled-10 [K02842]
- FZD9 (116965155): frizzled-9 [K02842]
- LRP6 (104358721): low-density lipoprotein receptor-related protein 6 isoform X1 [K03068]
- LRP5 (104365004): low-density lipoprotein receptor-related protein 5 isoform X1 [K03068]
- DVL3 (104358531): segment polarity protein dishevelled homolog DVL-3 isoform X8 [K02353]
- DVL1 (104364453): segment polarity protein dishevelled homolog DVL-1 isoform X1 [K02353]
- GSK3B (104369576): glycogen synthase kinase-3 beta isoform X1 [K03083; EC 2.7.11.26]
- AXIN1 (104359668): axin-1 isoform X1 [K02157]
- AXIN2 (116964073): axin-2 isoform X1 [K04385]
- APC (104358037): adenomatous polyposis coli protein isoform X2 [K02085]
- APC2 (116963923): adenomatous polyposis coli protein 2 [K02085]
- TCF7 (104365223): transcription factor 7 isoform X1 [K02620]
- TCF7L1 (104362330): transcription factor 7-like 1 [K04490]
- TCF7L2 (104368758): transcription factor 7-like 2 isoform X9 [K04491]
- LEF1 (104357711): lymphoid enhancer-binding factor 1 isoform X1 [K04492]
- CREBBP (104357394): CREB-binding protein isoform X1 [K04498; EC 2.3.1.48]
- EP300 (104359441): histone acetyltransferase p300 [K04498; EC 2.3.1.48]
- CTNNA2 (104357628): catenin alpha-2 isoform X1 [K05691]
- CTNNA1 (104363104): catenin alpha-1 [K05691]
- CTNNA3 (104364723): catenin alpha-3 [K05691]
- CHUK (104364060): inhibitor of nuclear factor kappa-B kinase subunit alpha isoform X1 [K04467; EC 2.7.11.10]
- IKBKB (104360558): inhibitor of nuclear factor kappa-B kinase subunit beta [K07209; EC 2.7.11.10]
- NFKBIA (104367877): NF-kappa-B inhibitor alpha [K04734]
- NFKB1 (104361220): nuclear factor NF-kappa-B p105 subunit isoform X1 [K02580]
- JUP (116963969): junction plakoglobin [K10056]
- WWC1 (104367958): protein KIBRA [K16685]
- 104366891: merlin isoform X1 [K16684]
- NF2 (104368934): merlin isoform X1 [K16684]
- MOB1B (104364896): MOB kinase activator 1B [K06685]
- MOB1A (104368501): MOB kinase activator 1A [K06685]
- LATS2 (104363595): serine/threonine-protein kinase LATS2 [K08791; EC 2.7.11.1]
- LATS1 (104364391): serine/threonine-protein kinase LATS1 isoform X1 [K08791; EC 2.7.11.1]
- STK3 (104364413): serine/threonine-protein kinase 3 isoform X1 [K04412]
- SAV1 (104362872): protein salvador homolog 1 [K16686]
- YAP1 (104362847): transcriptional coactivator YAP1 isoform X1 [K16687]
- WWTR1 (104356602): WW domain-containing transcription regulator protein 1 [K16820]
- TEAD1 (104357668): transcriptional enhancer factor TEF-1 isoform X1 [K09448]
- TEAD3 (104362471): transcriptional enhancer factor TEF-5 isoform X1 [K09448]
- TEAD4 (104362587): transcriptional enhancer factor TEF-3 [K09448]
- WTIP (104357758): Wilms tumor protein 1-interacting protein [K16682]
- LIMD1 (104367136): LIM domain-containing protein 1 [K16682]
- 104356423: actin, cytoplasmic type 5 [K05692]
- ACTB (104367006): actin, cytoplasmic 1 [K05692]
- ACTG1 (104367721): LOW QUALITY PROTEIN: actin, cytoplasmic 2 [K05692]
- 104360805: formin [K10367]
- AFDN (104364053): afadin isoform X1 [K05702]
- LIMA1 (104369328): LIM domain and actin-binding protein 1 isoform X3 [K23026]
- TJP1 (104365183): tight junction protein ZO-1 isoform X1 [K05701]
- VCL (104362209): vinculin isoform X1 [K05700]
- ACTN1 (104363298): alpha-actinin-1 isoform X1 [K05699]
- ARHGAP35 (104359506): rho GTPase-activating protein 35 [K05732]
- EGFR (104366457): epidermal growth factor receptor isoform X3 [K04361; EC 2.7.10.1]
- ERBB2 (116960148): receptor tyrosine-protein kinase erbB-2 isoform X1 [K05083; EC 2.7.10.1]
- FGFR1 (116962981): fibroblast growth factor receptor 1 isoform X1 [K04362; EC 2.7.10.1]
- MET (104365761): hepatocyte growth factor receptor [K05099; EC 2.7.10.1]
- KDR (104366307): vascular endothelial growth factor receptor 2 [K05098; EC 2.7.10.1]
- FLT4 (104363406): vascular endothelial growth factor receptor 3 isoform X1 [K05097; EC 2.7.10.1]
- IGF1R (104359828): insulin-like growth factor 1 receptor isoform X1 [K05087; EC 2.7.10.1]
- PDGFRA (104362833): platelet-derived growth factor receptor alpha [K04363; EC 2.7.10.1]
- PDGFRB (104357574): platelet-derived growth factor receptor beta [K05089; EC 2.7.10.1]
- HRAS (104365067): GTPase HRas [K02833]
- KRAS (104360689): GTPase KRas [K07827]
- NRAS (104364594): GTPase NRas [K07828]
- MRAS (104369105): ras-related protein M-Ras [K07831]
- RRAS2 (104358867): ras-related protein R-Ras2 isoform X1 [K07830]
- RAF1 (104365731): RAF proto-oncogene serine/threonine-protein kinase isoform X1 [K04366; EC 2.7.11.1]
- MAP2K1 (104368504): dual specificity mitogen-activated protein kinase kinase 1 [K04368; EC 2.7.12.2]
- MAP2K2 (104361599): dual specificity mitogen-activated protein kinase kinase 2 [K04369; EC 2.7.12.2]
- MAPK1 (104369247): mitogen-activated protein kinase 1 [K04371; EC 2.7.11.24]
- ERBIN (104363653): erbin isoform X1 [K12796]
- SHOC2 (104361873): leucine-rich repeat protein SHOC-2 [K19613]
- YWHAZ (104356464): 14-3-3 protein zeta/delta [K16197]
- YWHAQ (104361791): 14-3-3 protein theta [K16197]
- YWHAB (104364580): 14-3-3 protein beta/alpha [K16197]
- YWHAE (104359052): 14-3-3 protein epsilon isoform X2 [K06630]
- YWHAG (104365896): 14-3-3 protein gamma [K16198]
- YWHAH (104368827): 14-3-3 protein eta [K16198]
- 104357555: desmocollin-2 isoform X1 [K07601]
- DSG2 (104357017): desmoglein-2 [K07597]
- 104362135: desmoglein-1 [K07599]
- PKP1 (104366026): plakophilin-1 [K10387]
- PKP2 (104360685): plakophilin-2 [K12642]
- PKP3 (116961602): plakophilin-3 isoform X1 [K28841]
- DSP (104363522): desmoplakin isoform X1 [K10381]
- 104355658: keratin, type I cytoskeletal 15 [K07604]
- KRT12 (104364361): keratin, type I cytoskeletal 12 isoform X1 [K07604]
- KRT20 (104364362): keratin, type I cytoskeletal 20 [K07604]
- 104364363: keratin, type I cytoskeletal 15 [K07604]
- 104364364: keratin, type I cytoskeletal 19 [K07604]
- KRT23 (104364365): keratin, type I cytoskeletal 23 isoform X1 [K07604]
- 104369263: keratin, type I cytoskeletal 19 [K07604]
- 104369264: keratin, type I cytoskeletal 14-like [K07604]
- 104369265: keratin, type I cytoskeletal 19 [K07604]
- 104369266: keratin, type I cytoskeletal 14 isoform X1 [K07604]
- 116959076: keratin, type I cytoskeletal 14 isoform X1 [K07604]
- 116963965: keratin, type I cytoskeletal 19-like [K07604]
- 104358441: keratin, type II cytoskeletal 4-like [K07605]
- 104358442: keratin, type II cytoskeletal 3-like [K07605]
- 104363203: keratin, type II cytoskeletal 5-like [K07605]
- 104363204: keratin, type II cytoskeletal 5 [K07605]
- 104363205: keratin, type II cytoskeletal 6A [K07605]
- 104365551: keratin, type II cytoskeletal 5 [K07605]
- 104365552: keratin, type II cytoskeletal 6A [K07605]
- 104366198: keratin, type II cytoskeletal cochleal [K07605]
- 104366445: keratin, type II cytoskeletal 4-like [K07605]
- 104366446: keratin, type II cytoskeletal 4 [K07605]
- 104366447: LOW QUALITY PROTEIN: keratin, type II cytoskeletal 7-like [K07605]
- KRT80 (104366676): keratin, type II cytoskeletal 80 [K07605]
- 116960055: keratin, type II cytoskeletal 8-like [K07605]
- 116960158: keratin, type II cytoskeletal 3-like [K07605]
- 116962750: keratin, type II cytoskeletal 6A-like [K07605]
- 116962759: LOW QUALITY PROTEIN: keratin, type II cytoskeletal cochleal-like [K07605]
- DES (116959593): desmin [K07610]
- VIM (104356309): vimentin [K07606]
- GJA1 (104363555): gap junction alpha-1 protein [K07372]
- SCN5A (104359767): sodium channel protein type 5 subunit alpha [K04838]
- SCN2B (116964721): sodium channel subunit beta-2 isoform X2 [K04846]
- SCN3B (104367791): sodium channel subunit beta-3 [K04847]
- SCN4B (104364196): sodium channel subunit beta-4 isoform X3 [K04848]
- 122153222: LOW QUALITY PROTEIN: protocadherin gamma-A10-like [K16495]
- 122153223: LOW QUALITY PROTEIN: protocadherin gamma-A12-like [K16495]
- 122153224: protocadherin gamma-A12-like [K16495]
- 122153225: protocadherin gamma-A10-like [K16495]
- 122153226: protocadherin gamma-A10-like [K16495]
- 122153264: protocadherin gamma-A10-like [K16495]
- 116965005: LOW QUALITY PROTEIN: protocadherin gamma-B5-like [K16496]
- 122153261: protocadherin gamma-B5-like [K16496]
- 122153262: protocadherin gamma-B5-like [K16496]
- 122153265: protocadherin gamma-B1-like [K16496]
- 104363282: protocadherin gamma-C5-like [K16497]
- 104367669: protocadherin beta-16-like [K16494]
- 104368266: protocadherin beta-15 [K16494]
- 116959878: protocadherin beta-15-like [K16494]
- 116961463: protocadherin beta-16-like [K16494]
- 116964701: protocadherin beta-16-like [K16494]
- 122153219: protocadherin beta-15-like [K16494]
- 122153220: protocadherin beta-15-like [K16494]
- 122153246: protocadherin beta-15-like [K16494]
- 122153247: protocadherin beta-15-like [K16494]
- 122153251: protocadherin beta-16-like [K16494]
- 122153253: protocadherin beta-15-like [K16494]
- 122153266: LOW QUALITY PROTEIN: protocadherin beta-4-like [K16494]
- NCKAP1 (104365013): nck-associated protein 1 isoform X1 [K05750]
- NCKAP1L (116961376): nck-associated protein 1-like [K05750]
- ABI2 (104362168): abl interactor 2 isoform X1 [K05751]
- CYFIP1 (104357635): cytoplasmic FMR1-interacting protein 1 isoform X1 [K05749]
- CYFIP2 (104367445): cytoplasmic FMR1-interacting protein 2 isoform X1 [K05749]
- BRK1 (116959509): protein BRICK1 [K05752]
- WASF1 (104359802): wiskott-Aldrich syndrome protein family member 1 isoform X1 [K05753]
- ACTR2 (104362459): actin-related protein 2 [K17260]
- ACTR3 (104361741): actin-related protein 3 [K18584]
- ACTR3B (104365632): actin-related protein 3B [K18584]
- ARPC1A (104356194): actin-related protein 2/3 complex subunit 1A [K05757]
- ARPC1B (116960737): actin-related protein 2/3 complex subunit 1B [K05757]
- ARPC2 (104367938): actin-related protein 2/3 complex subunit 2 [K05758]
- ARPC3 (104356351): actin-related protein 2/3 complex subunit 3 [K05756]
- ARPC4 (122154050): actin-related protein 2/3 complex subunit 4 [K05755]
- ARPC5L (116959107): actin-related protein 2/3 complex subunit 5-like protein [K05754]
- 116960437: actin-related protein 2/3 complex subunit 5 [K05754]
- ARPC5 (122152437): actin-related protein 2/3 complex subunit 5 [K05754]
- 122153461: actin-related protein 2/3 complex subunit 5-like [K05754]
- 122153781: actin-related protein 2/3 complex subunit 5-like [K05754]
- 122154226: uncharacterized protein LOC122154226 isoform X1 [K05754]
- 122154715: LOW QUALITY PROTEIN: actin-related protein 2/3 complex subunit 5-like [K05754]
- PTK2B (116959317): protein-tyrosine kinase 2-beta isoform X1 [K05871; EC 2.7.10.2]
- PTK2 (104358987): focal adhesion kinase 1 isoform X1 [K05725; EC 2.7.10.2]
- CSNK1A1 (104369313): casein kinase I isoform X1 [K08957; EC 2.7.11.1]
- ADAM10 (104367477): LOW QUALITY PROTEIN: disintegrin and metalloproteinase domain-containing protein 10 [K06704; EC 3.4.24.81]
- PSEN1 (104364631): presenilin-1 isoform X1 [K04505; EC 3.4.23.-]
- PSEN2 (104366618): presenilin-2 isoform X1 [K04522; EC 3.4.23.-]
- NCSTN (104366895): nicastrin [K06171]
- 104361959: gamma-secretase subunit Aph-1b-like [K06172]
- APH1A (116962698): gamma-secretase subunit APH-1A [K06172]
- PCDH11X (104358027): protocadherin-11 X-linked isoform X1 [K16498]
- PCDH20 (104358663): protocadherin-20 [K16498]
- PCDH1 (104362337): protocadherin-1 isoform X1 [K16498]
- PCDH9 (104364221): protocadherin-9 isoform X1 [K16498]
- PCDH7 (104365959): protocadherin-7 [K16498]
- PCDH8 (104361232): protocadherin-8 isoform X1 [K16499, K28835]
- 104362636: protocadherin-10-like [K16499, K28836]
- PCDH10 (116962825): protocadherin-10 isoform X1 [K16499, K28836]
- PCDH18 (104355553): protocadherin-18 isoform X1 [K16499]
- PCDH12 (104358181): LOW QUALITY PROTEIN: protocadherin-12 [K16499]
- PCDH17 (104366659): protocadherin-17 isoform X1 [K16499]
- PCDH19 (104360581): LOW QUALITY PROTEIN: protocadherin-19 [K16499, K28837]
- PPP1CC (104359497): serine/threonine-protein phosphatase PP1-gamma catalytic subunit [K06269; EC 3.1.3.16]
- PPP1CB (104360335): serine/threonine-protein phosphatase PP1-beta catalytic subunit [K06269; EC 3.1.3.16]
- PPP1CA (104363002): serine/threonine-protein phosphatase PP1-alpha catalytic subunit [K06269; EC 3.1.3.16]
- PPP1R1B (116961589): protein phosphatase 1 regulatory subunit 1B [K15494]
- RYK (104367270): tyrosine-protein kinase RYK [K05128; EC 2.7.10.1]
- TAOK1 (104357727): serine/threonine-protein kinase TAO1 [K04429; EC 2.7.11.1]
- TAOK3 (104367921): serine/threonine-protein kinase TAO3 isoform X1 [K04429; EC 2.7.11.1]
- MAP2K3 (104357596): dual specificity mitogen-activated protein kinase kinase 3 isoform X1 [K04432; EC 2.7.12.2]
- MAPK13 (104361916): mitogen-activated protein kinase 13 [K04441; EC 2.7.11.24]
- MAPK11 (104363966): mitogen-activated protein kinase 11 isoform X1 [K04441; EC 2.7.11.24]
- MAPK14 (104367240): mitogen-activated protein kinase 14 isoform X1 [K04441; EC 2.7.11.24]
- MAPK12 (104367347): mitogen-activated protein kinase 12 isoform X2 [K04441; EC 2.7.11.24]
- GABRA1 (104357223): gamma-aminobutyric acid receptor subunit alpha-1 isoform X1 [K05175]
- GABRA5 (104359204): gamma-aminobutyric acid receptor subunit alpha-5 [K05175]
- GABRA2 (104359599): gamma-aminobutyric acid receptor subunit alpha-2 [K05175]
- GABRA4 (104359910): gamma-aminobutyric acid receptor subunit alpha-4 isoform X1 [K05175]
- GABRA6 (104360503): gamma-aminobutyric acid receptor subunit alpha-6 isoform X1 [K05175]
- GABRA3 (104368372): gamma-aminobutyric acid receptor subunit alpha-3 [K05175]
- GABRB2 (104358776): gamma-aminobutyric acid receptor subunit beta-2 isoform X1 [K05181]
- GABRB1 (104366544): gamma-aminobutyric acid receptor subunit beta-1 isoform X1 [K05181]
- GABRB3 (104368374): gamma-aminobutyric acid receptor subunit beta-3 isoform X1 [K05181]
- GABRD (104364888): gamma-aminobutyric acid receptor subunit delta isoform X1 [K05184]
- 104367619: gamma-aminobutyric acid receptor subunit gamma-4 isoform X1 [K05185]
- GABRG1 (104356193): gamma-aminobutyric acid receptor subunit gamma-1 isoform X1 [K05186]
- GABRG3 (104357812): gamma-aminobutyric acid receptor subunit gamma-3 [K05186]
- GABRG2 (104365801): gamma-aminobutyric acid receptor subunit gamma-2 isoform X4 [K05186]
- GABRP (104368170): gamma-aminobutyric acid receptor subunit pi isoform X1 [K05189]
- 104361454: gamma-aminobutyric acid receptor subunit beta-4 isoform X1 [K05192]
- GABRR1 (104360000): gamma-aminobutyric acid receptor subunit rho-1 isoform X1 [K05190]
- GABRR3 (104360112): gamma-aminobutyric acid receptor subunit rho-3 isoform X1 [K05190]
- GABRR2 (104369578): gamma-aminobutyric acid receptor subunit rho-2 isoform X1 [K05190]
- PCDH15 (104361576): protocadherin-15 isoform X1 [K16500]
- USH1C (104358877): harmonin isoform X1 [K21877]
- USH1G (104368074): Usher syndrome type-1G protein isoform X2 [K21878]
- MYO7A (104368277): unconventional myosin-VIIa isoform X1 [K10359]
- MYO1E (104355848): unconventional myosin-Ie isoform X1 [K10356]
- MYO1B (104357620): unconventional myosin-Ib isoform X1 [K10356]
- MYO1D (104358468): unconventional myosin-Id [K10356]
- MYO1C (104359053): unconventional myosin-Ic isoform X1 [K10356]
- MYO1H (104369151): unconventional myosin-Ih isoform X1 [K10356]
- MYO1A (116962791): unconventional myosin-Ia isoform X1 [K10356]
- MYO1F (116964078): unconventional myosin-If [K10356]
- LHFPL3 (104359090): LHFPL tetraspan subfamily member 3 protein isoform X1 [K23893]
- LHFPL2 (104361877): LHFPL tetraspan subfamily member 2 protein [K23893]
- LHFPL4 (116962076): LHFPL tetraspan subfamily member 4 protein [K23893]
- LHFPL6 (116963468): LHFPL tetraspan subfamily member 6 protein [K23893]
- LHFPL5 (116965552): LHFPL tetraspan subfamily member 5 protein [K23893]
- TMIE (116965945): transmembrane inner ear expressed protein [K23907]
- TMC7 (104358467): transmembrane channel-like protein 7 [K21988]
- TMC2 (104359646): transmembrane channel-like protein 2 [K21988]
- TMC3 (104360170): transmembrane channel-like protein 3 [K21988]
- TMC1 (104362553): transmembrane channel-like protein 1 [K21988]
- TMC5 (104366133): transmembrane channel-like protein 5 isoform X1 [K21988]
- TMC6 (116961715): transmembrane channel-like protein 6 isoform X1 [K21988]
- CIB2 (104366065): calcium and integrin-binding family member 2 isoform X3 [K23837]
- DCHS1 (104358640): protocadherin-16 [K16507]
- DCHS2 (104362237): protocadherin-23 [K16507]
- FAT4 (104357334): protocadherin Fat 4 [K16669]
- AMOTL1 (104365367): angiomotin-like protein 1 isoform X1 [K06104]
- AMOTL2 (116961477): angiomotin-like protein 2 [K06104]
- MPDZ (104363985): multiple PDZ domain protein isoform X1 [K06095]
- PALS1 (104366555): protein PALS1 [K06091]
- ATN1 (116962317): atrophin-1 [K05626]
- RERE (104369061): arginine-glutamic acid dipeptide repeats protein isoform X1 [K05628]
- FAT3 (104363208): protocadherin Fat 3 isoform X1 [K16506]
- FAT1 (104364103): protocadherin Fat 1 isoform X1 [K16506]
- VASP (116961297): vasodilator-stimulated phosphoprotein isoform X1 [K06274]
- ENAH (104366900): protein enabled homolog isoform X3 [K05746]
- EVL (104369005): ena/VASP-like protein isoform X1 [K23487]
- FAT2 (104361530): protocadherin Fat 2 [K16506, K28839]
- CELSR1 (104366093): cadherin EGF LAG seven-pass G-type receptor 1 isoform X1 [K04600]
- CELSR3 (104361957): cadherin EGF LAG seven-pass G-type receptor 3 [K04602]
- VANGL1 (104365742): LOW QUALITY PROTEIN: vang-like protein 1 [K04510]
- VANGL2 (116964005): vang-like protein 2 [K04510]
- PRICKLE2 (104357441): prickle-like protein 2 isoform X2 [K04511]
- PRICKLE1 (104368329): prickle-like protein 1 [K04511]
- ANKRD6 (104367545): ankyrin repeat domain-containing protein 6 isoform X1 [K21435]
- DAAM1 (104362684): disheveled-associated activator of morphogenesis 1 isoform X1 [K04512]
- DAAM2 (104364390): disheveled-associated activator of morphogenesis 2 isoform X1 [K04512]
- MAPK9 (104360918): mitogen-activated protein kinase 9 isoform X1 [K04440; EC 2.7.11.24]
- MAPK10 (104365312): mitogen-activated protein kinase 10 isoform X5 [K04440; EC 2.7.11.24]
- MAPK8 (104368953): mitogen-activated protein kinase 8 isoform X1 [K04440; EC 2.7.11.24]

This pathway is Cadherin signaling - Tyto alba (Barn owl).
KEGG pathway tala04519
